# Arginine biosynthesis - Ornithinimicrobium faecis
KEGG pathway ofa00220
Organism: Ornithinimicrobium faecis (Prokaryotes > Bacteria > Actinomycetota > Ornithinimicrobium)
Genes are placed on KEGG's reference pathway by orthology. The organism may not use every step.
Class: Metabolism > Amino acid metabolism

Arginine biosynthesis, ornithine => arginine (module M00844, complete in this genome):
1) Carbamoyl phosphate + L-Ornithine => L-Citrulline. Carbamoyl phosphate + L-Ornithine <=> Orthophosphate + L-Citrulline (R01398, EC 2.1.3.3). Catalysed by ornithine carbamoyltransferase: NF556_18085.
2) L-Citrulline + L-Aspartate => N-(L-Arginino)succinate. ATP + L-Citrulline + L-Aspartate <=> AMP + Diphosphate + N-(L-Arginino)succinate (R01954, EC 6.3.4.5). Catalysed by argininosuccinate synthase: argG (NF556_02530).
3) N-(L-Arginino)succinate => L-Arginine + Fumarate. N-(L-Arginino)succinate <=> Fumarate + L-Arginine (R01086, EC 4.3.2.1). Catalysed by argininosuccinate lyase: argH (NF556_12100).

Ornithine-ammonia cycle (module M00978, partly present):
1) Ammonia => L-Glutamine. ATP + L-Glutamate + Ammonia <=> ADP + Orthophosphate + L-Glutamine (R00253, EC 6.3.1.2). Catalysed by glutamine synthetase: glnA (NF556_08115), NF556_12185, NF556_15825.
2) L-Glutamine => Carbamoyl phosphate. 2 ATP + L-Glutamine + HCO3- + H2O <=> 2 ADP + Orthophosphate + L-Glutamate + Carbamoyl phosphate (R00575, EC 6.3.5.5). Catalysed by carbamoyl-phosphate synthase large subunit: carB (NF556_11845); carbamoyl-phosphate synthase small subunit: carA (NF556_11850).
3) Carbamoyl phosphate => L-Citrulline. Reaction R01398 (NF556_18085), as in step 1 of module M00844.
4) L-Citrulline => N-(L-Arginino)succinate. Reaction R01954 (argG), as in step 2 of module M00844.
5) N-(L-Arginino)succinate => L-Arginine. Reaction R01086 (argH), as in step 3 of module M00844.
6) L-Arginine => CO2 + Ammonia. Reaction R13308. No gene is listed for this step.

Further reactions:
- N-Acetyl-L-citrulline => L-Citrulline. N-Acetyl-L-citrulline + H2O <=> Acetate + L-Citrulline (R09107, EC 3.5.1.16). Catalysed by acetylornithine deacetylase: NF556_14970.
- N-Acetylornithine => L-Ornithine. N-Acetylornithine + H2O <=> Acetate + L-Ornithine (R00669, EC 3.5.1.16). Catalysed by acetylornithine deacetylase: NF556_14970.
- L-Glutamate <=> Ammonia. L-Glutamate + NAD+ + H2O <=> 2-Oxoglutarate + Ammonia + NADH + H+ (R00243, EC 1.4.1.2). Catalysed by glutamate dehydrogenase: NF556_13825.
- Ammonia <=> Carbamoyl phosphate. ATP + Ammonia + HCO3- <=> ADP + Carbamoyl phosphate + H2O (R00150, EC 2.7.2.2). Catalysed by carbamate kinase: NF556_20230.
- L-Glutamate <=> Ammonia. L-Glutamate + NADP+ + H2O <=> 2-Oxoglutarate + Ammonia + NADPH + H+ (R00248, EC 1.4.1.4). Catalysed by glutamate dehydrogenase (NADP+): gdhA (NF556_08790).
- L-Arginine <=> L-Citrulline. L-Arginine + H2O <=> L-Citrulline + Ammonia (R00552, EC 3.5.3.6). Catalysed by arginine deiminase: NF556_02390, NF556_15465.
- L-Glutamine => Ammonia. L-Glutamine + H2O <=> L-Glutamate + Ammonia (R00256, EC 3.5.1.2, 6.3.5.5). Catalysed by glutaminase: glsA (NF556_10760); carbamoyl-phosphate synthase large subunit: carB; carbamoyl-phosphate synthase small subunit: carA.
- 2-Oxoglutarate => L-Glutamate. L-Alanine + 2-Oxoglutarate <=> Pyruvate + L-Glutamate (R00258, EC 2.6.1.2). Catalysed by alanine-synthesizing transaminase: NF556_14520.
- 2-Oxoglutarate => L-Glutamate. L-Aspartate + 2-Oxoglutarate <=> Oxaloacetate + L-Glutamate (R00355, EC 2.6.1.1). Catalysed by aspartate aminotransferase: NF556_04345, NF556_06635.

Modules complete in this genome:
- Arginine biosynthesis, ornithine => arginine (M00844)
